Organism: Erysipelothrix piscisicarius. Proteins placed by automatic annotation (unreviewed entries).

Sub-pathway: (R)-pantoate from 3-methyl-2-oxobutanoate
Step 2 of 2: 2-dehydropantoate 2-reductase (EC 1.1.1.169). Genes: EEI45_00320 (A0A3Q8S6F7)
  (R)-pantoate + NADP(+) = 2-dehydropantoate + NADPH + H(+) [RHEA:16233]

Pathway: (R)-pantothenate biosynthesis (cofactor biosynthesis) in Erysipelothrix piscisicarius.
